One subsystem of Gut microbiome atlas model msp_0296, a genome-scale metabolic model of unclassified Roseburia (metagenomic species pangenome msp_0296): 10 reactions.
The model file names no subsystems; reactions are grouped by the subsystem or pathway that their identifiers have in BiGG, VMH, KEGG or MetaCyc, so a group may be only a fragment of its pathway.

- CoA + Acetoacetyl-CoA → 2 Acetyl-CoA in the cytosol. Acetyl-CoA:acetyl-CoA C-acetyltransferase (EC 2.3.1.16, 2.3.1.9), no gene assigned.
- FADH2 + (2E)-Hexadecenoyl-CoA → FAD + Palmitoyl-CoA in the cytosol. Palmitoyl-CoA:oxygen 2-oxidoreductase (EC 1.3.3.6, 1.3.99.3, 1.3.99.13, 1.3.99.-), no gene assigned.
- (S)-3-Hydroxybutyryl-CoA ⇌ H2O + Crotonyl-CoA in the cytosol. (S)-3-Hydroxybutanoyl-CoA hydro-lyase (EC 4.2.1.17), no gene assigned.
- Crotonyl-CoA + FADH2 → FAD + Butyryl-CoA in the cytosol. Butanoyl-CoA:oxygen 2-oxidoreductase (EC 1.3.3.6, 1.3.99.2, 1.3.99.3, 1.3.99.-), no gene assigned.
- FADH2 + (2E)-Octenoyl-CoA → FAD + Octanoyl-CoA in the cytosol. Octanoyl-CoA:oxygen 2-oxidoreductase (EC 1.3.3.6, 1.3.99.3, 1.3.99.13, 1.3.99.-), no gene assigned.
- FADH2 + (2E)-Dodecenoyl-CoA → FAD + Lauroyl-CoA in the cytosol. Lauroyl-CoA:(acceptor) 2,3-oxidoreductase (EC 1.3.3.6, 1.3.99.3, 1.3.99.13, 1.3.99.-), no gene assigned.
- FADH2 + (2E)-Tetradecenoyl-CoA → FAD + Myristoyl-CoA in the cytosol. Tetradecanoyl-CoA:(acceptor) 2,3-oxidoreductase (EC 1.3.3.6, 1.3.99.3, 1.3.99.13, 1.3.99.-), no gene assigned.
- FADH2 + (2E)-Hexenoyl-CoA → FAD + Hexanoyl-CoA in the cytosol. Hexanoyl-CoA:(acceptor) 2,3-oxidoreductase (EC 1.3.3.6, 1.3.99.2, 1.3.99.3, 1.3.99.13, 1.3.99.-), no gene assigned.
- FADH2 + (2E)-Decenoyl-CoA → FAD + Decanoyl-CoA in the cytosol. Decanoyl-CoA:(acceptor) 2,3-oxidoreductase (EC 1.3.3.6, 1.3.99.3, 1.3.99.13, 1.3.99.-), no gene assigned.
- NAD + Reduced rubredoxin ⇌ NADH + H+ + Oxidized rubredoxin in the cytosol. Rubredoxin:NAD+ oxidoreductase (EC 1.18.1.1, 1.18.1.4), no gene assigned.

Subsystem: Fatty Acid Degradation